# Sulfur metabolism - Alysiella filiformis
KEGG pathway aff00920
Organism: Alysiella filiformis (Prokaryotes > Bacteria > Betaproteobacteria > Alysiella)
Derived from the reference map by orthology, which does not show that the pathway is active here.
Class: Metabolism > Energy metabolism

Cysteine biosynthesis, serine => cysteine (module M00021, complete in this genome):
Step 1: L-Serine => O-Acetyl-L-serine. L-Serine + Acetyl-CoA <=> O-Acetyl-L-serine + CoA (R00586, EC 2.3.1.30). Catalysed by serine O-acetyltransferase: cysE (H3L97_08715).
Step 2: O-Acetyl-L-serine + Hydrogen sulfide => L-Cysteine. O-Acetyl-L-serine + Hydrogen sulfide <=> L-Cysteine + Acetate (R00897, EC 2.5.1.47). Catalysed by cysteine synthase: cysK (H3L97_07690).

Assimilatory sulfate reduction, sulfate => H2S (module M00176, partly present):
Step 1: Sulfate <=> Adenylyl sulfate. Reaction R00529. No gene is listed for this step.
Step 2: Adenylyl sulfate => 3'-Phosphoadenylyl sulfate. Reaction R00509. No gene is listed for this step.
Step 3: 3'-Phosphoadenylyl sulfate => Sulfite. Thioredoxin + 3'-Phosphoadenylyl sulfate <=> Thioredoxin disulfide + Sulfite + Adenosine 3',5'-bisphosphate (R02021, EC 1.8.4.8). Catalysed by phosphoadenosine phosphosulfate reductase: H3L97_01250.
Step 4: Sulfite <=> Hydrogen sulfide. Hydrogen sulfide + 3 NADP+ + 3 H2O <=> Sulfite + 3 NADPH + 3 H+ (R00858, EC 1.8.1.2). Catalysed by sulfite reductase (NADPH) flavoprotein alpha-component: H3L97_01260; sulfite reductase (NADPH) hemoprotein beta-component: cysI (H3L97_01290).

Further reactions:
O-Succinyl-L-homoserine + Hydrogen sulfide => Succinate + L-Homocysteine. O-Succinyl-L-homoserine + Hydrogen sulfide <=> L-Homocysteine + Succinate (R01288, EC 2.5.1.-). Catalysed by O-succinylhomoserine sulfhydrylase: metZ (H3L97_05315).
Thiosulfate => Sulfite. Thiosulfate + Cyanide ion <=> Sulfite + Thiocyanate (R01931, EC 2.8.1.1). Catalysed by thiosulfate sulfurtransferase: H3L97_02235.
L-Homoserine => O-Succinyl-L-homoserine. Succinyl-CoA + L-Homoserine <=> CoA + O-Succinyl-L-homoserine (R01777, EC 2.3.1.46). Catalysed by homoserine O-acetyltransferase/O-succinyltransferase: H3L97_08655.

Other genes on the map:
H3L97_01240: sulfate ABC transporter substrate-binding protein [K02048]
cysT (H3L97_01235): sulfate ABC transporter permease subunit CysT [K02046]
cysW (H3L97_01230): sulfate ABC transporter permease subunit CysW [K02047]
cysA (H3L97_01215): sulfate ABC transporter ATP-binding protein [K02045; EC 7.3.2.3]

Modules complete in this genome:
Cysteine biosynthesis, serine => cysteine (M00021)
